Organism: Carica papaya
Source: MapMan bin assignment (PLAZA 5.0)

Lamin-like protein (2):
Cpa.g.sc1.235, Cpa.g.sc179.33

CRWN-interacting protein (1):
Cpa.g.sc23.5

Regulatory factor (1):
Cpa.g.sc48.220

Regulatory factor (3):
Cpa.g.sc142.13, Cpa.g.sc6.58, Cpa.g.sc79.9

MapMan bin: Cytoskeleton organisation > nuclear dynamics > nuclear shape determination
Identifier: 20.4.3
Parent bin: Cytoskeleton organisation > nuclear dynamics
Child terms with annotated genes: Cytoskeleton organisation > nuclear dynamics > nuclear shape determination > lamin-like protein (CRWN) (2); Cytoskeleton organisation > nuclear dynamics > nuclear shape determination > CRWN-interacting protein (KAKU4) (1); Cytoskeleton organisation > nuclear dynamics > nuclear shape determination > regulatory factor (NEAP) (1); Cytoskeleton organisation > nuclear dynamics > nuclear shape determination > regulatory factor (SUN3/4/5) (3)
